Myo-inositol biosynthesis in Rhizoctonia solani AG-1 IA

Class: Polyol metabolism. Proteins placed by automatic annotation (unreviewed entries).

Sub-pathway: myo-inositol from D-glucose 6-phosphate
Step 1 of 2: inositol-3-phosphate synthase (EC 5.5.1.4). Genes: AG1IA_07655 (L8WJG4)
  D-glucose 6-phosphate = 1D-myo-inositol 3-phosphate [RHEA:10716]
